Pathway: Amino sugar and nucleotide sugar metabolism - Fluviibacter phosphoraccumulans
KEGG pathway fpho00520
Organism: Fluviibacter phosphoraccumulans (Prokaryotes > Bacteria > Betaproteobacteria > Fluviibacter)
Projected from a reference pathway through KEGG orthologs, so not all of it need apply to this organism.
Only part of this genome's gene assignments is listed here.
Class: Metabolism > Glycan biosynthesis and metabolism

UDP-MurNAc biosynthesis, Fru-6P => UDP-MurNAc (module M00995, complete in this genome)
1) D-Fructose 6-phosphate => D-Glucosamine 6-phosphate. L-Glutamine + D-Fructose 6-phosphate <=> L-Glutamate + D-Glucosamine 6-phosphate (R00768, EC 2.6.1.16). Catalysed by glutamine---fructose-6-phosphate transaminase (isomerizing): glmS-2 (SHINM1_013570).
2) D-Glucosamine 6-phosphate <=> alpha-D-Glucosamine 1-phosphate. alpha-D-Glucosamine 1-phosphate <=> D-Glucosamine 6-phosphate (R02060, EC 5.4.2.10). Catalysed by phosphoglucosamine mutase: glmM (SHINM1_004730).
3) alpha-D-Glucosamine 1-phosphate => N-Acetyl-alpha-D-glucosamine 1-phosphate. Acetyl-CoA + alpha-D-Glucosamine 1-phosphate <=> CoA + N-Acetyl-alpha-D-glucosamine 1-phosphate (R05332, EC 2.3.1.157). Catalysed by bifunctional UDP-N-acetylglucosamine pyrophosphorylase / glucosamine-1-phosphate N-acetyltransferase: glmU (SHINM1_019190).
4) N-Acetyl-alpha-D-glucosamine 1-phosphate => UDP-N-acetyl-alpha-D-glucosamine. UTP + N-Acetyl-alpha-D-glucosamine 1-phosphate <=> Diphosphate + UDP-N-acetyl-alpha-D-glucosamine (R00416, EC 2.7.7.23). Catalysed by bifunctional UDP-N-acetylglucosamine pyrophosphorylase / glucosamine-1-phosphate N-acetyltransferase: glmU.
5) UDP-N-acetyl-alpha-D-glucosamine => UDP-N-acetyl-3-(1-carboxyvinyl)-D-glucosamine. Phosphoenolpyruvate + UDP-N-acetyl-alpha-D-glucosamine <=> UDP-N-acetyl-3-(1-carboxyvinyl)-D-glucosamine + Orthophosphate (R00660, EC 2.5.1.7). Catalysed by UDP-N-acetylglucosamine 1-carboxyvinyltransferase: murA (SHINM1_013360).
6) UDP-N-acetyl-3-(1-carboxyvinyl)-D-glucosamine => UDP-N-acetylmuramate. UDP-N-acetylmuramate + NAD+ <=> UDP-N-acetyl-3-(1-carboxyvinyl)-D-glucosamine + NADH + H+ (R03191, EC 1.3.1.98). Catalysed by UDP-N-acetylmuramate dehydrogenase: murB (SHINM1_017220). Alternatively: UDP-N-acetylmuramate + NADP+ <=> UDP-N-acetyl-3-(1-carboxyvinyl)-D-glucosamine + NADPH + H+ (R03192, EC 1.3.1.98). Catalysed by UDP-N-acetylmuramate dehydrogenase: murB.

UDP-MurNAc biosynthesis, anhMurNAc => UDP-MurNAc (module M00996, complete in this genome)
1) 1,6-Anhydro-N-acetyl-beta-muramate => N-Acetylmuramic acid 6-phosphate. ATP + 1,6-Anhydro-N-acetyl-beta-muramate + H2O <=> ADP + N-Acetylmuramic acid 6-phosphate (R12755, EC 2.7.1.170). Catalysed by anhydro-N-acetylmuramic acid kinase: anmK (SHINM1_017550).
2) N-Acetylmuramic acid 6-phosphate => N-Acetylmuramate. N-Acetylmuramic acid 6-phosphate + H2O <=> N-Acetylmuramate + Orthophosphate (R11785, EC 3.1.3.105). Catalysed by N-acetyl-D-muramate 6-phosphate phosphatase: gph-1 (SHINM1_014390).
3) N-Acetylmuramate => N-Acetylmuramic acid alpha-1-phosphate. N-Acetylmuramate + ATP <=> N-Acetylmuramic acid alpha-1-phosphate + ADP (R11024, EC 2.7.1.221). Catalysed by N-acetylmuramate 1-kinase: SHINM1_015180.
4) N-Acetylmuramic acid alpha-1-phosphate => UDP-N-acetylmuramate. N-Acetylmuramic acid alpha-1-phosphate + UTP <=> UDP-N-acetylmuramate + Diphosphate (R11025, EC 2.7.7.99). Catalysed by N-acetyl-alpha-D-muramate 1-phosphate uridylyltransferase: SHINM1_015190.

UDP-Xyl/L-Ara biosynthesis, UDP-Glc => UDP-Xyl => UDP-L-Ala (module M00997, complete in this genome)
1) UDP-glucose => UDP-glucuronate. UDP-glucose + H2O + 2 NAD+ <=> UDP-glucuronate + 2 NADH + 2 H+ (R00286, EC 1.1.1.22). Catalysed by UDPglucose 6-dehydrogenase: SHINM1_014250, SHINM1_018110.
2) UDP-glucuronate => UDP-D-xylose. UDP-glucuronate <=> UDP-D-xylose + CO2 (R01384, EC 4.1.1.35). Catalysed by UDP-glucuronate decarboxylase: SHINM1_017890, SHINM1_018100.
3) UDP-D-xylose <=> UDP-L-arabinose. UDP-L-arabinose <=> UDP-D-xylose (R01473, EC 5.1.3.5). Catalysed by UDP-arabinose 4-epimerase: galE-2 (SHINM1_018080).

GDP-Man biosynthesis, Fru-6P => GDP-Man (module M01000, complete in this genome)
1) D-Fructose 6-phosphate <=> D-Mannose 6-phosphate. D-Mannose 6-phosphate <=> D-Fructose 6-phosphate (R00772, EC 5.3.1.8). Catalysed by mannose-1-phosphate guanylyltransferase / mannose-6-phosphate isomerase: wbpW (SHINM1_017820).
2) D-Mannose 6-phosphate <=> D-Mannose 1-phosphate (R01818, EC 5.4.2.8). Catalysed by phosphomannomutase / phosphoglucomutase: pgm (SHINM1_015990).
3) D-Mannose 1-phosphate <=> GDP-mannose. GTP + D-Mannose 1-phosphate <=> Diphosphate + GDP-mannose (R00885, EC 2.7.7.13). Catalysed by mannose-1-phosphate guanylyltransferase / mannose-6-phosphate isomerase: wbpW.

UDP-Glc biosynthesis, Glc => UDP-Glc (module M00549, partly present)
1) alpha-D-Glucose => alpha-D-Glucose 6-phosphate. Reaction R01786 or R02189.
2) alpha-D-Glucose 6-phosphate <=> D-Glucose 1-phosphate. D-Glucose 1-phosphate <=> alpha-D-Glucose 6-phosphate (R00959, EC 5.4.2.2). Catalysed by phosphomannomutase / phosphoglucomutase: pgm.
3) D-Glucose 1-phosphate <=> UDP-glucose. UTP + D-Glucose 1-phosphate <=> Diphosphate + UDP-glucose (R00289, EC 2.7.7.9). Catalysed by UTP--glucose-1-phosphate uridylyltransferase: galU (SHINM1_011390).

Further reactions
* UDP-glucuronate <=> UDP-D-galacturonate (R01385, EC 5.1.3.6). Catalysed by UDP-glucuronate 4-epimerase: uge (SHINM1_014800).
* UDP-glucose <=> UDP-alpha-D-galactose (R00291, EC 5.1.3.2). Catalysed by UDP-glucose 4-epimerase: galE (SHINM1_018210).
* N-Acetyl-D-glucosamine => N-Acetyl-alpha-D-glucosamine 1-phosphate. N-Acetyl-D-glucosamine + ATP <=> N-Acetyl-alpha-D-glucosamine 1-phosphate + ADP (R08968, EC 2.7.1.162, 2.7.1.-). Catalysed by N-acetylmuramate 1-kinase: SHINM1_015180.
* Chitobiose => N-Acetyl-D-glucosamine. Chitobiose + H2O <=> 2 N-Acetyl-D-glucosamine (R00022, EC 3.2.1.52). Catalysed by beta-N-acetylhexosaminidase: nagZ (SHINM1_009880).
* alpha-D-Glucose 6-phosphate <=> beta-D-Fructose 6-phosphate (R02740, EC 5.3.1.9). Catalysed by glucose-6-phosphate isomerase: pgi (SHINM1_001340).
* alpha-D-Glucose 6-phosphate <=> D-Fructose 6-phosphate (R13199, EC 5.3.1.9). Catalysed by glucose-6-phosphate isomerase: pgi.
* D-Glucose 1-phosphate => dTDP-glucose. dTTP + D-Glucose 1-phosphate <=> Diphosphate + dTDP-glucose (R02328, EC 2.7.7.24). Catalysed by glucose-1-phosphate thymidylyltransferase: rmlA (SHINM1_017620), SHINM1_018020.
* D-Mannose => D-Mannose 6-phosphate. Protein N(pi)-phospho-L-histidine + D-Mannose <=> Protein histidine + D-Mannose 6-phosphate (R02630, EC 2.7.1.191). Catalysed by mannose PTS system EIIA component: SHINM1_020880.
* D-Fructose => D-Fructose 6-phosphate. ATP + D-Fructose <=> ADP + D-Fructose 6-phosphate (R00760, EC 2.7.1.4). Catalysed by fructokinase: SHINM1_020050.

Modules complete in this genome
* UDP-GlcNAc biosynthesis, prokaryotes, Fru-6P => UDP-GlcNAc (M00909)
* UDP-MurNAc biosynthesis, Fru-6P => UDP-MurNAc (M00995)
* UDP-Xyl/L-Ara biosynthesis, UDP-Glc => UDP-Xyl => UDP-L-Ala (M00997)
* UDP-GlcA/GalA biosynthesis, UDP-Glc => UDP-GlcA => UDP-GalA (M00999)
* UDP-MurNAc biosynthesis, anhMurNAc => UDP-MurNAc (M00996)
* GDP-Man biosynthesis, Fru-6P => GDP-Man (M01000)
